# Tryptophan metabolism - Sclerotinia sclerotiorum
KEGG pathway ssl00380
Organism: Sclerotinia sclerotiorum (Eukaryotes > Fungi > Ascomycetes > Leotiomycetes)
The steps and any description are KEGG's general ones. This genome's genes are matched to them by orthology.
Class: Metabolism > Amino acid metabolism

[NAD biosynthesis, tryptophan => quinolinate => NAD (module M00912, complete in this genome)]
Step 1: L-Tryptophan => L-Formylkynurenine. L-Tryptophan + Oxygen <=> L-Formylkynurenine (R00678, EC 1.13.11.52). Catalysed by indoleamine 2,3-dioxygenase: SS1G_00858, SS1G_08222, SS1G_10307.
Step 2: L-Formylkynurenine => L-Kynurenine. L-Formylkynurenine + H2O <=> Formate + L-Kynurenine (R01959, EC 3.5.1.9). Catalysed by kynurenine formamidase: SS1G_14081.
Step 3: L-Kynurenine => 3-Hydroxy-L-kynurenine. L-Kynurenine + Oxygen + NADPH + H+ <=> 3-Hydroxy-L-kynurenine + NADP+ + H2O (R01960, EC 1.14.13.9). Catalysed by kynurenine 3-monooxygenase: SS1G_13120.
Step 4: 3-Hydroxy-L-kynurenine => 3-Hydroxyanthranilate. 3-Hydroxy-L-kynurenine + H2O <=> 3-Hydroxyanthranilate + L-Alanine (R02668, EC 3.7.1.3). Catalysed by kynureninase: SS1G_00001, SS1G_08223.
Step 5: 3-Hydroxyanthranilate => 2-Amino-3-carboxymuconate semialdehyde. 3-Hydroxyanthranilate + Oxygen <=> 2-Amino-3-carboxymuconate semialdehyde (R02665, EC 1.13.11.6). Catalysed by 3-hydroxyanthranilate 3,4-dioxygenase: SS1G_04451.
Step 6: 2-Amino-3-carboxymuconate semialdehyde => Quinolinate. Quinolinate + H2O <=> 2-Amino-3-carboxymuconate semialdehyde (R04293). Non-enzymatic.
Step 7: Quinolinate => Nicotinate D-ribonucleotide. Nicotinate D-ribonucleotide + Diphosphate + CO2 <=> Quinolinate + 5-Phospho-alpha-D-ribose 1-diphosphate (R03348, EC 2.4.2.19). Catalysed by nicotinate-nucleotide pyrophosphorylase (carboxylating): SS1G_05542.
Step 8: Nicotinate D-ribonucleotide => Deamino-NAD+. ATP + Nicotinate D-ribonucleotide <=> Diphosphate + Deamino-NAD+ (R03005, EC 2.7.7.1, 2.7.7.18). Catalysed by nicotinamide mononucleotide adenylyltransferase: SS1G_02223.
Step 9: Deamino-NAD+ => NAD+. ATP + Deamino-NAD+ + L-Glutamine + H2O <=> AMP + Diphosphate + NAD+ + L-Glutamate (R00257, EC 6.3.5.1). Catalysed by NAD+ synthase (glutamine-hydrolysing): SS1G_13042.

[Further reactions]
- 2-Amino-3-carboxymuconate semialdehyde => 2-Aminomuconate semialdehyde. 2-Amino-3-carboxymuconate semialdehyde <=> 2-Aminomuconate semialdehyde + CO2 (R04323, EC 4.1.1.45). Catalysed by aminocarboxymuconate-semialdehyde decarboxylase: SS1G_03479.
- 5-Hydroxy-L-tryptophan => Serotonin. 5-Hydroxy-L-tryptophan <=> Serotonin + CO2 (R02701, EC 4.1.1.28). Catalysed by aromatic-L-amino-acid/L-tryptophan decarboxylase: SS1G_02607.
- L-Tryptophan => Tryptamine. L-Tryptophan <=> Tryptamine + CO2 (R00685, EC 4.1.1.105, 4.1.1.28). Catalysed by aromatic-L-amino-acid/L-tryptophan decarboxylase: SS1G_02607.
- 3-Hydroxyanthranilate => Cinnavalininate. 2 3-Hydroxyanthranilate + 4 Oxygen <=> Cinnavalininate + 2 Superoxide + 2 Hydrogen peroxide + 2 H+ (R02670, EC 1.11.1.6). Catalysed by catalase: SS1G_00547, SS1G_01081, SS1G_02784, SS1G_05200, SS1G_05689, SS1G_06186, SS1G_09141, SS1G_09509.
- Indole-3-acetaldehyde => Indole-3-acetate. Indole-3-acetaldehyde + NAD+ + H2O <=> Indole-3-acetate + NADH + H+ (R02678, EC 1.2.1.3). Catalysed by aldehyde dehydrogenase (NAD+): SS1G_00782.
- (Indol-3-yl)acetamide => Indole-3-acetate. (Indol-3-yl)acetamide + H2O <=> Indole-3-acetate + Ammonia (R03096, EC 3.5.1.4). Catalysed by amidase: SS1G_02297, SS1G_02392, SS1G_02637, SS1G_02786, SS1G_05273, SS1G_11068, SS1G_13264, SS1G_13669, SS1G_14033.
- 3-Indoleacetonitrile => Indole-3-acetate. 3-Indoleacetonitrile + 2 H2O <=> Indole-3-acetate + Ammonia (R03093, EC 3.5.5.1). Catalysed by nitrilase: SS1G_01487, SS1G_01652, SS1G_10174, SS1G_10951.
- L-Formylkynurenine => Formylanthranilate. L-Formylkynurenine + H2O <=> Formylanthranilate + L-Alanine (R03936, EC 3.7.1.3). Catalysed by kynureninase: SS1G_00001, SS1G_08223.
- Formylanthranilate => Anthranilate. Formylanthranilate + H2O <=> Formate + Anthranilate (R00988, EC 3.5.1.9). Catalysed by kynurenine formamidase: SS1G_14081.
- L-Kynurenine => Anthranilate. L-Kynurenine + H2O <=> Anthranilate + L-Alanine (R00987, EC 3.7.1.3). Catalysed by kynureninase: SS1G_00001, SS1G_08223.
- L-Kynurenine => 4-(2-Aminophenyl)-2,4-dioxobutanoate. L-Kynurenine + 2-Oxoglutarate <=> 4-(2-Aminophenyl)-2,4-dioxobutanoate + L-Glutamate (R01956, EC 2.6.1.7). Catalysed by kynurenine aminotransferase: SS1G_14365.
- 3-Hydroxy-L-kynurenine => 4-(2-Amino-3-hydroxyphenyl)-2,4-dioxobutanoate. 3-Hydroxy-L-kynurenine + 2-Oxoglutarate <=> 4-(2-Amino-3-hydroxyphenyl)-2,4-dioxobutanoate + L-Glutamate (R04171, EC 2.6.1.7). Catalysed by kynurenine aminotransferase: SS1G_14365.
- 2-Oxoadipate => Glutaryl-CoA. 2-Oxoadipate + CoA + NAD+ <=> Glutaryl-CoA + CO2 + NADH + H+ (R01933, EC 1.2.1.-). Catalysed by dihydrolipoyl dehydrogenase: SS1G_11008; 2-oxoglutarate dehydrogenase E2 component (dihydrolipoamide succinyltransferase): SS1G_10957.
- Glutaryl-CoA => Crotonoyl-CoA. Glutaryl-CoA + Electron-transferring flavoprotein <=> Crotonoyl-CoA + Reduced electron-transferring flavoprotein + CO2 (R02488, EC 1.3.8.6). Catalysed by glutaryl-CoA dehydrogenase: SS1G_11174.
- Crotonoyl-CoA => (S)-3-Hydroxybutanoyl-CoA. (S)-3-Hydroxybutanoyl-CoA <=> Crotonoyl-CoA + H2O (R03026, EC 4.2.1.17). Catalysed by enoyl-CoA hydratase: SS1G_00237.
- Acetoacetyl-CoA => Acetyl-CoA. 2 Acetyl-CoA <=> CoA + Acetoacetyl-CoA (R00238, EC 2.3.1.9). Catalysed by acetyl-CoA C-acetyltransferase: SS1G_02923, SS1G_12152.
- 5-Hydroxy-L-tryptophan => 5-Hydroxy-N-formylkynurenine. 5-Hydroxy-L-tryptophan + Oxygen <=> 5-Hydroxy-N-formylkynurenine (R02702, EC 1.13.11.52). Catalysed by indoleamine 2,3-dioxygenase: SS1G_00858, SS1G_08222, SS1G_10307.
- 5-Hydroxy-N-formylkynurenine => 5-Hydroxykynurenine. 5-Hydroxy-N-formylkynurenine + H2O <=> 5-Hydroxykynurenine + Formate (R04911, EC 3.5.1.9). Catalysed by kynurenine formamidase: SS1G_14081.
- 5-Hydroxykynurenine => 5-Hydroxykynurenamine. 5-Hydroxykynurenamine + CO2 <=> 5-Hydroxykynurenine (R04909, EC 4.1.1.28). Catalysed by aromatic-L-amino-acid/L-tryptophan decarboxylase: SS1G_02607.
- 5-Hydroxyindoleacetaldehyde => 5-Hydroxyindoleacetate. 5-Hydroxyindoleacetaldehyde + NAD+ + H2O <=> 5-Hydroxyindoleacetate + H+ + NADH (R04903, EC 1.2.1.3). Catalysed by aldehyde dehydrogenase (NAD+): SS1G_00782.
- Serotonin => Formyl-5-hydroxykynurenamine. Serotonin + Oxygen <=> Formyl-5-hydroxykynurenamine (R02909, EC 1.13.11.52). Catalysed by indoleamine 2,3-dioxygenase: SS1G_00858, SS1G_08222, SS1G_10307.
- Melatonin => Formyl-N-acetyl-5-methoxykynurenamine. Melatonin + Oxygen <=> Formyl-N-acetyl-5-methoxykynurenamine (R03628, EC 1.13.11.52). Catalysed by indoleamine 2,3-dioxygenase: SS1G_00858, SS1G_08222, SS1G_10307.
- Melatonin => 6-Hydroxymelatonin. Melatonin + [Reduced NADPH---hemoprotein reductase] + Oxygen <=> 6-Hydroxymelatonin + [Oxidized NADPH---hemoprotein reductase] + H2O (R03629, EC 1.14.14.1). Catalysed by cytochrome P450 / NADPH-cytochrome P450 reductase: SS1G_11697.

[Other genes on the map]
- SS1G_10035: hypothetical protein [K00838; EC 2.6.1.57, 2.6.1.39, 2.6.1.27, 2.6.1.5]

[Compounds on the reference map, across all species]
Acetyl-CoA; L-Tryptophan; Anthranilate; 2-Oxoadipate; L-Kynurenine; Indolepyruvate; Acetoacetyl-CoA; Tryptamine; Indole; Glutaryl-CoA; 3-Hydroxyanthranilate; Indole-3-acetaldehyde; 5-Hydroxy-L-tryptophan; Serotonin; Crotonoyl-CoA; Indole-3-acetate; Indole-3-ethanol; N-Acetylserotonin; 7,8-Dihydroxykynurenate; (S)-3-Hydroxybutanoyl-CoA; 7,8-Dihydro-7,8-dihydroxykynurenate; 4-(2-Aminophenyl)-2,4-dioxobutanoate; Melatonin; 4-Hydroxy-2-quinolinecarboxylic acid; 2-Aminophenol; 2-Aminophenoxazin-3-one; N-Acetylisatin; 2-Aminomuconate; N-Acetylindoxyl; Xanthurenic acid; (Indol-3-yl)acetamide; L-Formylkynurenine; 2,3-Dihydroxyindole; Indole-3-acetaldehyde oxime; 3-Indoleacetonitrile; 3-Hydroxy-L-kynurenine; (Indol-3-yl)glycolaldehyde; gamma-Oxalocrotonate; 2-Formylaminobenzaldehyde; Quinolinate; 2-Aminomuconate semialdehyde; 2-Amino-3-carboxymuconate semialdehyde; 5-Hydroxyindoleacetaldehyde; 5-Hydroxyindoleacetate; 3-Hydroxykynurenamine; 4,8-Dihydroxyquinoline; 5-Hydroxykynurenamine; 4,6-Dihydroxyquinoline; Cinnavalininate; 5-(3'-Carboxy-3'-oxopropenyl)-4,6-dihydroxypicolinate; Formyl-N-acetyl-5-methoxykynurenamine; 6-Hydroxymelatonin; 3-Methylindolepyruvate; 4-(2-Amino-3-hydroxyphenyl)-2,4-dioxobutanoate; 5-Hydroxyindolepyruvate; Formyl-5-hydroxykynurenamine; 5-Hydroxy-N-formylkynurenine; 5-Hydroxykynurenine; 4-(2-Amino-5-hydroxyphenyl)-2,4-dioxobutanoate; Formylanthranilate; 5-(2'-Formylethyl)-4,6-dihydroxypicolinate; 5-(2'-Carboxyethyl)-4,6-dihydroxypicolinate; 5-(3'-Carboxy-3'-oxopropyl)-4,6-dihydroxypicolinate; Indoxyl; 5-Methoxytryptamine; 5-Methoxyindoleacetate; 6-Hydroxykynurenate; 8-Methoxykynurenate; 3-Methoxyanthranilate; 5-Hydroxyindoleacetylglycine; 3-Methyldioxyindole; 2-Formaminobenzoylacetate; Glucobrassicin; N-Methylserotonin; N-Methyltryptamine; Skatole; Picolinic acid; Indolylmethylthiohydroximate; Indolylmethyl-desulfoglucosinolate; S-(Indolylmethylthiohydroximoyl)-L-cysteine; N-Hydroxyl-tryptamine; (R)-(Indol-3-yl)lactate; 2-Oxoindole-3-acetate; Didemethylasterriquinone D

[Modules complete in this genome]
- NAD biosynthesis, tryptophan => quinolinate => NAD (M00912)

[Related pathways]
- Glycolysis / Gluconeogenesis; Phenylalanine, tyrosine and tryptophan biosynthesis; Nicotinate and nicotinamide metabolism
